A KEGG organism pathway
Organism: Archaeoglobus fulgidus DSM 8774 (Prokaryotes > Archaea > Methanobacteriota > Archaeoglobus)
Projected from a reference pathway through KEGG orthologs, so not all of it need apply to this organism.

Reaction sequence 1 (genes listed for only part of it)
(1) Uroporphyrinogen III => Precorrin 2. 2 S-Adenosyl-L-methionine + Uroporphyrinogen III <=> 2 S-Adenosyl-L-homocysteine + Precorrin 2 (R03194, EC 2.1.1.107). Catalysed by uroporphyrin-III C-methyltransferase: AFULGI_00004260, AFULGI_00013410.
(2) Precorrin 2 => Sirohydrochlorin. Precorrin 2 + NAD+ <=> Sirohydrochlorin + NADH + H+ (R03947, EC 1.3.1.76). Catalysed by precorrin-2 dehydrogenase: AFULGI_00018420.
(3) Sirohydrochlorin => Cobalt-sirohydrochlorin. Sirohydrochlorin + Cobalt ion <=> Cobalt-sirohydrochlorin + 2 H+ (R05807, EC 4.99.1.3). Catalysed by sirohydrochlorin cobaltochelatase: AFULGI_00008010.
(4) Cobalt-sirohydrochlorin => Cobalt-factor III. Cobalt-sirohydrochlorin + S-Adenosyl-L-methionine <=> Cobalt-factor III + S-Adenosyl-L-homocysteine (R05808, EC 2.1.1.151). Catalysed by precorrin-2/cobalt-factor-2 C20-methyltransferase: AFULGI_00008070.
(5) Cobalt-factor III => Cobalt-precorrin 4. S-Adenosyl-L-methionine + Cobalt-factor III + Reduced acceptor <=> S-Adenosyl-L-homocysteine + Cobalt-precorrin 4 + Acceptor (R11580, EC 2.1.1.272). Catalysed by precorrin-3B C17-methyltransferase / cobalt-factor III methyltransferase: AFULGI_00008040.
(6) Cobalt-precorrin 4 => Cobalt-precorrin 5A. Cobalt-precorrin 4 + S-Adenosyl-L-methionine <=> Cobalt-precorrin 5A + S-Adenosyl-L-homocysteine (R05810, EC 2.1.1.271). Catalysed by precorrin-4/cobalt-precorrin-4 C11-methyltransferase: AFULGI_00008060.
(7) Cobalt-precorrin 5A => Cobalt-precorrin 5B. Cobalt-precorrin 5A + H2O <=> Cobalt-precorrin 5B + Acetaldehyde (R07772, EC 3.7.1.12). Catalysed by cobalt-precorrin 5A hydrolase: AFULGI_00008050.
(8) Cobalt-precorrin 5B => Cobalt-precorrin 6. Cobalt-precorrin 5B + S-Adenosyl-L-methionine <=> Cobalt-precorrin 6 + S-Adenosyl-L-homocysteine (R07773, EC 2.1.1.195). Catalysed by cobalt-precorrin-5B (C1)-methyltransferase: AFULGI_00008030.
(9) Cobalt-precorrin 6 => Cobalt-dihydro-precorrin 6. Reaction R05812. No gene is listed for this step.
(10) Cobalt-dihydro-precorrin 6 => Cobalt-precorrin 7. Cobalt-dihydro-precorrin 6 + S-Adenosyl-L-methionine <=> Cobalt-precorrin 7 + S-Adenosyl-L-homocysteine + CO2 (R07774, EC 2.1.1.196). Catalysed by cobalt-precorrin-6B (C15)-methyltransferase: AFULGI_00008120.
(11) Cobalt-precorrin 7 => Cobalt-precorrin 8. Cobalt-precorrin 7 + S-Adenosyl-L-methionine <=> Cobalt-precorrin 8 + S-Adenosyl-L-homocysteine (R07775, EC 2.1.1.289). Catalysed by cobalt-precorrin-7 (C5)-methyltransferase: AFULGI_00008020.
(12) Cobalt-precorrin 8 => Cobyrinate. Reaction R05814. No gene is listed for this step.
(13) Cobyrinate => Cob(II)yrinate a,c diamide. Cobyrinate + 2 L-Glutamine + 2 ATP + 2 H2O <=> Cob(II)yrinate a,c diamide + 2 L-Glutamate + 2 ADP + 2 Orthophosphate (R05815, EC 6.3.5.11). Catalysed by cobyrinic acid a,c-diamide synthase: AFULGI_00025220.

Reaction sequence 2 (genes listed for only part of it)
(1) L-Glutamyl-tRNA(Glu) => (S)-4-Amino-5-oxopentanoate. L-Glutamyl-tRNA(Glu) + NADPH + H+ <=> (S)-4-Amino-5-oxopentanoate + tRNA(Glu) + NADP+ (R04109, EC 1.2.1.70). Catalysed by glutamyl-tRNA reductase: AFULGI_00022350.
(2) (S)-4-Amino-5-oxopentanoate => 5-Aminolevulinate. 5-Aminolevulinate <=> (S)-4-Amino-5-oxopentanoate (R02272, EC 5.4.3.8). Catalysed by glutamate-1-semialdehyde 2,1-aminomutase: AFULGI_00013390.
(3) 5-Aminolevulinate => Porphobilinogen. 2 5-Aminolevulinate <=> Porphobilinogen + 2 H2O (R00036, EC 4.2.1.24). Catalysed by porphobilinogen synthase: AFULGI_00022340.
(4) Porphobilinogen => Hydroxymethylbilane. 4 Porphobilinogen + H2O <=> Hydroxymethylbilane + 4 Ammonia (R00084, EC 2.5.1.61). Catalysed by hydroxymethylbilane synthase: AFULGI_00013400.
(5) Hydroxymethylbilane => Uroporphyrinogen III. Hydroxymethylbilane <=> Uroporphyrinogen III + H2O (R03165, EC 4.2.1.75). Catalysed by uroporphyrinogen-III synthase: AFULGI_00001130.
(6) Uroporphyrinogen III => Precorrin 2. Reaction R03194 (AFULGI_00004260, AFULGI_00013410), as in step 1 of reaction sequence 1.
(7) Precorrin 2 => Sirohydrochlorin. Reaction R03947 (AFULGI_00018420), as in step 2 of reaction sequence 1.
(8) Sirohydrochlorin => Siroheme. Reaction R02864. No gene is listed for this step.

Reaction sequence 3 (genes listed for only part of it)
(1) Cob(II)yrinate a,c diamide => Adenosyl cobyrinate a,c diamide. 2 ATP + 2 Cob(II)yrinate a,c diamide + [Reduced NADPH---hemoprotein reductase] <=> 2 Triphosphate + 2 Adenosyl cobyrinate a,c diamide + [Oxidized NADPH---hemoprotein reductase] (R12184, EC 2.5.1.17). Catalysed by cob(I)alamin adenosyltransferase: AFULGI_00014000.
(2) Adenosyl cobyrinate a,c diamide => Adenosyl cobyrinate hexaamide. Adenosyl cobyrinate a,c diamide + 4 L-Glutamine + 4 ATP + 4 H2O <=> Adenosyl cobyrinate hexaamide + 4 L-Glutamate + 4 Orthophosphate + 4 ADP (R05225, EC 6.3.5.10). Catalysed by adenosylcobyric acid synthase: AFULGI_00014500.
(3) Adenosyl cobyrinate hexaamide => Adenosyl cobinamide. ATP + Adenosyl cobyrinate hexaamide + (R)-1-Aminopropan-2-ol <=> ADP + Orthophosphate + Adenosyl cobinamide (R07302, EC 6.3.1.10). Catalysed by adenosylcobinamide-phosphate synthase: AFULGI_00014470.
(4) Adenosyl cobinamide => Adenosyl cobinamide phosphate. Reaction R05221 or R06558. No gene is listed for this step.
Alternative to steps 3-4: Adenosyl cobyrinate hexaamide => Adenosyl cobinamide phosphate. Adenosyl cobyrinate hexaamide + D-1-Aminopropan-2-ol O-phosphate + ATP <=> Adenosyl cobinamide phosphate + ADP + Orthophosphate (R06529, EC 6.3.1.10). Catalysed by adenosylcobinamide-phosphate synthase: AFULGI_00014470.
(5) Adenosyl cobinamide phosphate => Adenosine-GDP-cobinamide. Adenosyl cobinamide phosphate + GTP <=> Adenosine-GDP-cobinamide + Diphosphate (R05222, EC 2.7.7.62). Catalysed by adenosylcobinamide-phosphate guanylyltransferase: AFULGI_00026210.
(6) New starting compound: Dimethylbenzimidazole => N1-(5-Phospho-alpha-D-ribosyl)-5,6-dimethylbenzimidazole. Reaction R04148. No gene is listed for this step.
(7) N1-(5-Phospho-alpha-D-ribosyl)-5,6-dimethylbenzimidazole => alpha-Ribazole. Reaction R04594. No gene is listed for this step.
(8) Adenosine-GDP-cobinamide + alpha-Ribazole => Cobamide coenzyme. Cobamide coenzyme + GMP <=> Adenosine-GDP-cobinamide + alpha-Ribazole (R05223, EC 2.7.8.26). Catalysed by adenosylcobinamide-GDP ribazoletransferase: AFULGI_00026230.

Further reactions
Precorrin 2 => Precorrin 3A. S-Adenosyl-L-methionine + Precorrin 2 <=> S-Adenosyl-L-homocysteine + Precorrin 3A + H+ (R03948, EC 2.1.1.130). Catalysed by precorrin-2/cobalt-factor-2 C20-methyltransferase: AFULGI_00008070.
Precorrin 3B => Precorrin 4. S-Adenosyl-L-methionine + Precorrin 3B <=> S-Adenosyl-L-homocysteine + Precorrin 4 (R05180, EC 2.1.1.131). Catalysed by precorrin-3B C17-methyltransferase / cobalt-factor III methyltransferase: AFULGI_00008040.
Precorrin 4 => Precorrin 5. S-Adenosyl-L-methionine + Precorrin 4 <=> S-Adenosyl-L-homocysteine + Precorrin 5 (R05181, EC 2.1.1.133). Catalysed by precorrin-4/cobalt-precorrin-4 C11-methyltransferase: AFULGI_00008060.
Hydrogenobyrinate => Hydrogenobyrinate a,c diamide. Hydrogenobyrinate + 2 L-Glutamine + 2 ATP + 2 H2O <=> Hydrogenobyrinate a,c diamide + 2 Orthophosphate + 2 L-Glutamate + 2 ADP (R05224, EC 6.3.5.9). Catalysed by cobyrinic acid a,c-diamide synthase: AFULGI_00025220.
Hydrogenobyrinate a,c diamide => Cob(II)yrinate a,c diamide. Hydrogenobyrinate a,c diamide + Cobalt ion + ATP + H2O <=> Cob(II)yrinate a,c diamide + Orthophosphate + ADP + H+ (R05227, EC 6.6.1.2). Catalysed by cobaltochelatase CobN: AFULGI_00013740.
L-Glutamate => L-Glutamyl-tRNA(Glu). tRNA(Glu) + L-Glutamate + ATP <=> L-Glutamyl-tRNA(Glu) + Diphosphate + AMP (R05578, EC 6.1.1.17). Catalysed by glutamyl-tRNA synthetase: AFULGI_00002510.
12,18-Didecarboxysiroheme <=> Fe-coproporphyrin III (R12001). Catalysed by Fe-coproporphyrin III synthase: AFULGI_00012230.
Cob(I)yrinate a,c diamide => Adenosyl cobyrinate a,c diamide. Cob(I)yrinate a,c diamide + ATP <=> Adenosyl cobyrinate a,c diamide + Triphosphate (R05220, EC 2.5.1.17). Catalysed by cob(I)alamin adenosyltransferase: AFULGI_00014000.
Protoporphyrin => Magnesium protoporphyrin. ATP + Protoporphyrin + Magnesium cation + H2O <=> ADP + Orthophosphate + Magnesium protoporphyrin + 2 H+ (R03877, EC 6.6.1.1). Catalysed by magnesium chelatase subunit I: AFULGI_00015590.
Heme => Heme O. Heme + H2O + trans,trans-Farnesyl diphosphate <=> Heme O + Diphosphate (R07411, EC 2.5.1.141). Catalysed by heme o synthase: AFULGI_00023020.
Adenosyl cobinamide => Adenosyl cobyrinate hexaamide. Adenosyl cobyrinate hexaamide + (R)-1-Aminopropan-2-ol <=> Adenosyl cobinamide + H2O (R05226, EC 3.5.1.90). Catalysed by adenosylcobinamide hydrolase: AFULGI_00015110.
Cob(I)alamin => Cobamide coenzyme. ATP + Cob(I)alamin <=> Triphosphate + Cobamide coenzyme (R01492, EC 2.5.1.17). Catalysed by cob(I)alamin adenosyltransferase: AFULGI_00014000.
Cobinamide => Adenosyl cobinamide. ATP + Cobinamide <=> Triphosphate + Adenosyl cobinamide (R07268, EC 2.5.1.17). Catalysed by cob(I)alamin adenosyltransferase: AFULGI_00014000.

The pathway described above: Porphyrin metabolism - Archaeoglobus fulgidus DSM 8774
KEGG pathway afg00860
Class: Metabolism > Metabolism of cofactors and vitamins
